# Tryptophan metabolism - Caldimonas brevitalea
KEGG pathway pbh00380
Organism: Caldimonas brevitalea (Prokaryotes > Bacteria > Betaproteobacteria > Caldimonas)
Projected from a reference pathway through KEGG orthologs, so not all of it need apply to this organism.
Class: Metabolism > Amino acid metabolism

## Reactions
L-Tryptophan => L-Formylkynurenine. L-Tryptophan + Oxygen <=> L-Formylkynurenine (R00678, EC 1.13.11.11). Catalysed by tryptophan 2,3-dioxygenase: AAW51_3798.
L-Formylkynurenine => L-Kynurenine. L-Formylkynurenine + H2O <=> Formate + L-Kynurenine (R01959, EC 3.5.1.9). Catalysed by arylformamidase: kynB (AAW51_3796).
3-Hydroxy-L-kynurenine => 3-Hydroxyanthranilate. 3-Hydroxy-L-kynurenine + H2O <=> 3-Hydroxyanthranilate + L-Alanine (R02668, EC 3.7.1.3). Catalysed by kynureninase: AAW51_3797.
3-Hydroxyanthranilate => Cinnavalininate. 2 3-Hydroxyanthranilate + 4 Oxygen <=> Cinnavalininate + 2 Superoxide + 2 Hydrogen peroxide + 2 H+ (R02670, EC 1.11.1.6). Catalysed by catalase: katE (AAW51_3443), katE (AAW51_4991).
Indole-3-acetaldehyde => Indole-3-acetate. Indole-3-acetaldehyde + NAD+ + H2O <=> Indole-3-acetate + NADH + H+ (R02678, EC 1.2.1.3). Catalysed by aldehyde dehydrogenase (NAD+): AAW51_3544.
L-Formylkynurenine => Formylanthranilate. L-Formylkynurenine + H2O <=> Formylanthranilate + L-Alanine (R03936, EC 3.7.1.3). Catalysed by kynureninase: AAW51_3797.
Formylanthranilate => Anthranilate. Formylanthranilate + H2O <=> Formate + Anthranilate (R00988, EC 3.5.1.9). Catalysed by arylformamidase: kynB.
L-Kynurenine => Anthranilate. L-Kynurenine + H2O <=> Anthranilate + L-Alanine (R00987, EC 3.7.1.3). Catalysed by kynureninase: AAW51_3797.
2-Oxoadipate => Glutaryl-CoA. 2-Oxoadipate + CoA + NAD+ <=> Glutaryl-CoA + CO2 + NADH + H+ (R01933, EC 1.2.1.-). Catalysed by dihydrolipoyl dehydrogenase: AAW51_2275, AAW51_3168; 2-oxoglutarate dehydrogenase E2 component (dihydrolipoamide succinyltransferase): AAW51_2274.
Glutaryl-CoA => Crotonoyl-CoA. Glutaryl-CoA + Electron-transferring flavoprotein <=> Crotonoyl-CoA + Reduced electron-transferring flavoprotein + CO2 (R02488, EC 1.3.8.6). Catalysed by glutaryl-CoA dehydrogenase: AAW51_4365.
Crotonoyl-CoA => (S)-3-Hydroxybutanoyl-CoA. (S)-3-Hydroxybutanoyl-CoA <=> Crotonoyl-CoA + H2O (R03026, EC 4.2.1.17). Catalysed by enoyl-CoA hydratase: paaF (AAW51_4495).
Acetoacetyl-CoA => Acetyl-CoA. 2 Acetyl-CoA <=> CoA + Acetoacetyl-CoA (R00238, EC 2.3.1.9). Catalysed by acetyl-CoA C-acetyltransferase: AAW51_2904, AAW51_4699.
5-Hydroxy-N-formylkynurenine => 5-Hydroxykynurenine. 5-Hydroxy-N-formylkynurenine + H2O <=> 5-Hydroxykynurenine + Formate (R04911, EC 3.5.1.9). Catalysed by arylformamidase: kynB.
5-Hydroxyindoleacetaldehyde => 5-Hydroxyindoleacetate. 5-Hydroxyindoleacetaldehyde + NAD+ + H2O <=> 5-Hydroxyindoleacetate + H+ + NADH (R04903, EC 1.2.1.3). Catalysed by aldehyde dehydrogenase (NAD+): AAW51_3544.
